Pathway: TGF-beta signaling pathway - Acipenser ruthenus (sterlet)
KEGG pathway arut04350
Organism: Acipenser ruthenus (sterlet) (Eukaryotes > Animals > Fishes > other Actinopterygii)
Projected from a reference pathway through KEGG orthologs, so not all of it need apply to this organism.
Class: Environmental Information Processing > Signal transduction

The transforming growth factor-beta (TGF-beta) family members, which include TGF-betas, activins and bone morphogenetic proteins (BMPs), are structurally related secreted cytokines found in species ranging from worms and insects to mammals. A wide spectrum of cellular functions such as proliferation, apoptosis, differentiation and migration are regulated by TGF-beta family members. TGF-beta family member binds to the Type II receptor and recruits Type I, whereby Type II receptor phosphorylates and activates Type I. The Type I receptor, in turn, phosphorylates receptor-activated Smads ( R-Smads: Smad1, Smad2, Smad3, Smad5, and Smad8). Once phosphorylated, R-Smads associate with the co-mediator Smad, Smad4, and the heteromeric complex then translocates into the nucleus. In the nucleus, Smad complexes activate specific genes through cooperative interactions with other DNA-binding and coactivator (or co-repressor) proteins.

## Interactions and regulation (reference wiring, genes placed by orthology)
* bmp2a group (bmp2a, bmp16, bmp6, 117966292 [BMP2], 117401277 [BMP2], 117415773 [BMP2], 117417752 [BMP2], 117402384 [BMP2], 117421860 [BMP4], 117395489 [BMP4], 117394425 [BMP6]) activates 117417723 [BMPR1A] group (117417723 [BMPR1A], 117414699 [BMPR1A], 117408649 [BMPR1B], 117420858 [BMPR1B], 117423648 [ACVR1], 117969899 [ACVR1], 117962743 [ACVR1], 117426847 [ACVR1], 117401043 [ACVR1], 117410035 [ACVR1]).
* 117417723 [BMPR1A] group activates smad9 group (smad9, 117409514 [SMAD1], 117421397 [SMAD1], 117431188 [SMAD5], 117412980 [SMAD5], 117406046 [SMAD9]) by phosphorylation.
* 117417723 [BMPR1A] group binds 117407627 [BMPR2] group (117407627 [BMPR2], 117426670 [BMPR2], 117427134 [ACVR2A], 117410738 [ACVR2A]) and the complex of 117962364 [HJV]/117395560 [HJV] + 117429513 [NEO1]/117428130 [NEO1].
* 117972128 [INHBB] group (117972128 [INHBB], 117967108 [INHBB], 117426331 [INHBB], 117401154 [INHBB], 117403990 [INHBB]) activates 117417723 [BMPR1A] group.
* The complex of 117968709 [SMAD4] group (117968709 [SMAD4], 117962470 [SMAD4], 117409333 [SMAD4], 117421209 [SMAD4], 117395592 [SMAD4]) + smad9 group induces expression of 117433660 [HAMP]/117434269 [HAMP].
* The complex of Fe3+ + 117417370 [TF]/117423387 [TF] activates tfr1a/117423218 [TFRC].
* tfr1a/117423218 [TFRC] activates tfr2.
* tfr2 binds 117962364 [HJV]/117395560 [HJV].
* Fe3+ binds 117417370 [TF]/117423387 [TF].
* 117429513 [NEO1]/117428130 [NEO1] binds 117962364 [HJV]/117395560 [HJV].
* 117401298 [RGMA] group (117401298 [RGMA], 117415203 [RGMA], 117963122 [RGMA], 117429536 [RGMA], 117963069 [RGMB], 117404140 [RGMB]) binds 117417723 [BMPR1A] group.
* smad9 group activates 117968709 [SMAD4] group.
* grem2b group (grem2b, 117415525 [GREM], 117400142 [GREM], 117402186 [GREM], 117422307 [GREM]) inhibits bmp16 group (bmp2a, bmp16, bmp5, bmp6, gdf7, 117966292 [BMP2], 117401277 [BMP2], 117415773 [BMP2], 117417752 [BMP2], 117402384 [BMP2], 117421860 [BMP4], 117395489 [BMP4], 117402601 [BMP5], 117394425 [BMP6], 117963959 [BMP7], 117426719 [BMP7], 117414038 [BMP8], 117413352 [BMP8], 117424672 [GDF5], 117430283 [GDF5], 117435297 [GDF6], 117399372 [GDF6], 117402548 [GDF7], 117401371 [AMH], 117428873 [AMH]).
* bmp16 group activates 117407627 [BMPR2]/117426670 [BMPR2].
* 117411664 [NBL1]/117968616 [NBL1] inhibits bmp16 group.
* 117417168 [CHRD]/117423731 [CHRD] inhibits bmp16 group.
* 117966292 [BMP2] group (bmp2a, bmp16, 117966292 [BMP2], 117401277 [BMP2], 117415773 [BMP2], 117417752 [BMP2], 117402384 [BMP2], 117421860 [BMP4], 117395489 [BMP4]) activates 117417723 [BMPR1A] group.
* nog3 group (nog3, 117418114 [NOG], 117431422 [NOG], 117423738 [NOG]) inhibits bmp16 group.
* 117399519 [BAMBI]/117968185 [BAMBI]/117394158 [BAMBI] inhibits 117417723 [BMPR1A] group.
* The complex of 117968709 [SMAD4] group + smad9 group induces expression of id3 group (id3, 117417627 [ID1], 117429566 [ID1], 117410545 [ID2], 117402271 [ID2]).
* 117973328 [ERK]/117398123 [ERK]/117426782 [ERK] inhibits smad9 group and smad2/smad3a/117428208 [SMAD3].
* smad2/smad3a/117428208 [SMAD3] activates 117968709 [SMAD4] group.
* thbs1b inhibits ltbp1/117402566 [LTBP1].
* ltbp1/117402566 [LTBP1] inhibits 117394578 [TGFB1] group (117394578 [TGFB1], 117962646 [TGFB2], 117398621 [TGFB2], 117410435 [TGFB2], 117402519 [TGFB2], 117963928 [TGFB3], 117422235 [TGFB3]).
* 117394578 [TGFB1] group activates 117426292 [TGFBR2]/117400383 [TGFBR2]/117394619 [TGFBR2].
* 117426292 [TGFBR2]/117400383 [TGFBR2]/117394619 [TGFBR2] activates rhoac group (rhoac, 117404314 [RHOA], 117429429 [RHOA], 117401697 [RHOA], 117412320 [RHOA], 117962391 [RHOA], 117963525 [RHOA]) and 117433644 [PPP2R1] group (117433644 [PPP2R1], 117434266 [PPP2R1], 117966538 [PPP2R1], 117397413 [PPP2R1], 117970742 [PPP2C], 117409015 [PPP2C], 117431670 [PPP2C], 117413387 [PPP2C]).
* 117433644 [PPP2R1] group activates 117970725 [RPS6KB] group (117970725 [RPS6KB], 117410109 [RPS6KB], 117430235 [RPS6KB], 117963246 [RPS6KB]) by dephosphorylation.
* rhoac group activates rock1/117400355 [ROCK1].
* dcn/117420002 [DCN] inhibits 117394578 [TGFB1] group.
* ifng1/117415132 [IFNG] indirectly activates smad7/117427922 [SMAD6]/117429381 [SMAD6].
* smad7/117427922 [SMAD6]/117429381 [SMAD6] inhibits smad2/smad3a/117428208 [SMAD3] and smad9 group.
* smad7/117427922 [SMAD6]/117429381 [SMAD6] binds 117424634 [SMURF] group (117424634 [SMURF], 117417617 [SMURF], 117431517 [SMURF], 117423487 [SMURF]).
* 117424634 [SMURF] group inhibits the complex of 117426292 [TGFBR2]/117400383 [TGFBR2]/117394619 [TGFBR2] + 117400416 [TGFBR1]/117394350 [TGFBR1].
* tnfa/117433977 [TNF]/117433981 [TNF] indirectly activates smad7/117427922 [SMAD6]/117429381 [SMAD6].
* 117399519 [BAMBI]/117968185 [BAMBI]/117394158 [BAMBI] inhibits 117400416 [TGFBR1]/117394350 [TGFBR1].
* 117400416 [TGFBR1]/117394350 [TGFBR1] activates smad2/smad3a/117428208 [SMAD3] by phosphorylation.
* 117403989 [MADHIP] group (117403989 [MADHIP], 117416927 [MADHIP], 117403667 [MADHIP], 117405350 [MADHIP]) dissociates from smad2/smad3a/117428208 [SMAD3].
* The complex of 117968709 [SMAD4] group + smad2/smad3a/117428208 [SMAD3] activates the complex of 117406482 [TFDP1]/117405225 [TFDP1] + e2f4 group (e2f4, 117399799 [E2F4_5], 117394950 [E2F4_5], 117425373 [E2F4_5]) + 117427793 [RBL1]/117434860 [RBL1].
* The complex of 117406482 [TFDP1]/117405225 [TFDP1] + e2f4 group + 117427793 [RBL1]/117434860 [RBL1] represses expression of mycb/117409784 [MYC]/117428910 [MYC].
* mycb/117409784 [MYC]/117428910 [MYC] inhibits 117970487 [CDKN2B]/117409583 [CDKN2B]/117421214 [CDKN2B].
* The complex of 117431303 [SKP1]/117413036 [SKP1] + 117400297 [CUL1]/117394620 [CUL1] inhibits smad2/smad3a/117428208 [SMAD3].
* 117963646 [SKI]/117425070 [SKI] binds the complex of ncor1/117430661 [NCOR1] + 117417141 [SKIL]/117423248 [SKIL] + 117413759 [HDAC1_2] group (117413759 [HDAC1_2], 117411603 [HDAC1_2], 117403307 [HDAC1_2], 117412982 [HDAC1_2]) + 117428402 [SIN3A]/117429630 [SIN3A].
* The complex of 117963646 [SKI]/117425070 [SKI] + ncor1/117430661 [NCOR1] + 117417141 [SKIL]/117423248 [SKIL] + 117413759 [HDAC1_2] group + 117428402 [SIN3A]/117429630 [SIN3A] inhibits 117968709 [SMAD4] group.
* 117395498 [FMOD]/117434131 [FMOD] inhibits 117394578 [TGFB1] group.
* 117409932 [EMP3] binds 117426292 [TGFBR2]/117400383 [TGFBR2]/117394619 [TGFBR2].
* nrros group (nrros, 117406980 [LRRC32], 117405547 [LRRC32], 117430849 [LRRC32], 117412209 [LRRC32]) activates 117394578 [TGFB1] group by binding.
* 117400598 [TGIF1] group (117400598 [TGIF1], 117394201 [TGIF1], 117424849 [TGIF2], 117430183 [TGIF2]) inhibits smad2/smad3a/117428208 [SMAD3].
* The complex of 117966968 [SP1]/117401144 [SP1] + 117432515 [EP300] group (117432515 [EP300], 117968047 [EP300], 117417994 [EP300], 117431768 [EP300]) induces expression of 117970487 [CDKN2B]/117409583 [CDKN2B]/117421214 [CDKN2B].
* 117973329 [FST]/117403607 [FST] inhibits 117399556 [INHBA] group (117399556 [INHBA], 117394899 [INHBA], 117972128 [INHBB], 117967108 [INHBB], 117426331 [INHBB], 117401154 [INHBB], 117403990 [INHBB]).
* 117399556 [INHBA] group activates 117427134 [ACVR2A] group (117427134 [ACVR2A], 117410738 [ACVR2A], 117394817 [ACVR2B], 117400503 [ACVR2B]).
* 117399556 [INHBA] group inhibits 117394578 [TGFB1] group and 117397871 [NODAL] group (117397871 [NODAL], 117415811 [NODAL], 117417866 [NODAL], 117966455 [NODAL]).
* 117397871 [NODAL] group activates 117427134 [ACVR2A] group.
* 117410616 [LEFTY]/117402489 [LEFTY] inhibits 117394578 [TGFB1] group and 117397871 [NODAL] group.
* 117399519 [BAMBI]/117968185 [BAMBI]/117394158 [BAMBI] inhibits 117423648 [ACVR1] group (117423648 [ACVR1], 117969899 [ACVR1], 117962743 [ACVR1], 117426847 [ACVR1], 117401043 [ACVR1], 117410035 [ACVR1], 117962264 [ACVR1B], 117401025 [ACVR1B]).
* 117423648 [ACVR1] group activates smad2/smad3a/117428208 [SMAD3] by phosphorylation.
* 117962264 [ACVR1B] group (117962264 [ACVR1B], 117401025 [ACVR1B], 117426977 [ACVR1C], 117411948 [ACVR1C]) activates smad2/smad3a/117428208 [SMAD3] by phosphorylation.
* The complex of 117968709 [SMAD4] group + smad2/smad3a/117428208 [SMAD3] induces expression of 117409613 [PITX2]/117421498 [PITX2].

## Genes
* 117417168: chordin-like [K04657]
* 117423731: chordin-like isoform X1 [K04657]
* nog3 (117424747): noggin-3 [K04658]
* 117418114: noggin-2-like [K04658]
* 117431422: noggin-2-like [K04658]
* 117423738: noggin-like [K04658]
* 117411664: neuroblastoma suppressor of tumorigenicity 1 [K19558]
* 117968616: neuroblastoma suppressor of tumorigenicity 1-like [K19558]
* 117415525: gremlin-1-like [K23318]
* 117400142: gremlin-1-like [K23318]
* grem2b (117410820): gremlin-2b [K23318]
* 117402186: gremlin-2-like [K23318]
* 117422307: gremlin-1-like [K23318]
* thbs1b (117421302): LOW QUALITY PROTEIN: thrombospondin-1 [K16857]
* dcn (117415452): decorin [K04660]
* 117420002: decorin-like [K04660]
* 117395498: fibromodulin-like [K08121]
* 117434131: fibromodulin-like [K08121]
* 117410616: left-right determination factor 2-like [K04668]
* 117402489: left-right determination factor 1-like [K04668]
* 117973329: follistatin-A isoform X1 [K04661]
* 117403607: follistatin-A isoform X1 [K04661]
* 117966292: bone morphogenetic protein 2-like [K21283]
* 117401277: bone morphogenetic protein 2 [K21283]
* 117415773: bone morphogenetic protein 2-like [K21283]
* 117417752: bone morphogenetic protein 2-like [K21283]
* bmp2a (117410840): bone morphogenetic protein 2 [K21283]
* 117402384: bone morphogenetic protein 2-like [K21283]
* bmp16 (117395390): LOW QUALITY PROTEIN: bone morphogenetic protein 2 [K21283]
* 117421860: bone morphogenetic protein 4-like [K04662]
* 117395489: bone morphogenetic protein 4-like [K04662]
* bmp6 (117400219): bone morphogenetic protein 7-like [K16620]
* 117394425: bone morphogenetic protein 7-like isoform X2 [K16620]
* 117972128: inhibin beta B chain-like [K22687]
* 117967108: inhibin beta B chain-like [K22687]
* 117426331: inhibin beta B chain-like [K22687]
* 117401154: inhibin beta B chain [K22687]
* 117403990: inhibin beta B chain-like [K22687]
* 117417370: serotransferrin-2 [K14736]
* 117423387: serotransferrin-2 [K14736]
* bmp5 (117410640): bone morphogenetic protein 5 [K04663]
* 117402601: bone morphogenetic protein 5-like [K04663]
* 117963959: bone morphogenetic protein 7-like [K16621]
* 117426719: bone morphogenetic protein 7-like [K16621]
* 117414038: bone morphogenetic protein 8A [K16622]
* 117413352: bone morphogenetic protein 8A-like [K16622]
* 117424672: growth/differentiation factor 5-like [K04664]
* 117430283: growth/differentiation factor 5-like [K04664]
* 117435297: growth/differentiation factor 6-A-like [K20012]
* 117399372: growth/differentiation factor 6-A-like [K20012]
* gdf7 (117410576): growth/differentiation factor 6-A-like [K20013]
* 117402548: growth/differentiation factor 6-A-like [K20013]
* 117401371: muellerian-inhibiting factor-like [K04665]
* 117428873: muellerian-inhibiting factor-like [K04665]
* ifng1 (117419385): interferon gamma 1 [K04687]
* 117415132: interferon gamma 1-like [K04687]
* tnfa (117965004): tumor necrosis factor a (TNF superfamily, member 2) [K03156]
* 117433977: lymphotoxin-alpha-like isoform X1 [K03156]
* 117433981: tumor necrosis factor-like [K03156]
* 117421530: thrombospondin type-1 domain-containing protein 4-like [K23377]
* 117408863: thrombospondin type-1 domain-containing protein 4-like [K23377]
* 117429867: thrombospondin type-1 domain-containing protein 4-like isoform X2 [K23377]
* 117428027: fibrillin-1-like [K06825]
* fbn1 (117429415): fibrillin-1 [K06825]
* ltbp1 (117411023): latent-transforming growth factor beta-binding protein 1 isoform X1 [K19559]
* 117402566: latent-transforming growth factor beta-binding protein 1-like isoform X1 [K19559]
* 117394578: transforming growth factor beta-1 proprotein-like [K13375]
* 117962646: transforming growth factor beta-2 proprotein-like isoform X1 [K13376]
* 117398621: transforming growth factor beta-2 proprotein isoform X1 [K13376]
* 117410435: transforming growth factor beta-2 proprotein-like [K13376]
* 117402519: transforming growth factor beta-2 proprotein-like [K13376]
* 117963928: transforming growth factor beta-3 proprotein-like [K13377]
* 117422235: transforming growth factor beta-3 proprotein [K13377]
* 117399556: inhibin beta A chain-like [K04667]
* 117394899: inhibin beta A chain-like [K04667]
* 117397871: nodal homolog 2-A-like [K04666]
* 117415811: nodal homolog [K04666]
* 117417866: nodal homolog [K04666]
* 117966455: nodal homolog 2-A-like [K04666]
* 117417723: bone morphogenetic protein receptor type-1A-like isoform X1 [K04673; EC 2.7.11.30]
* 117414699: bone morphogenetic protein receptor type-1A-like [K04673; EC 2.7.11.30]
* 117408649: bone morphogenetic protein receptor type-1B isoform X1 [K13578; EC 2.7.11.30]
* 117420858: LOW QUALITY PROTEIN: bone morphogenetic protein receptor type-1B-like [K13578; EC 2.7.11.30]
* 117423648: activin receptor type-1-like [K04675; EC 2.7.11.30]
* 117969899: activin receptor type-1-like [K04675; EC 2.7.11.30]
* 117962743: activin receptor type-1-like [K04675; EC 2.7.11.30]
* 117426847: activin receptor type-1-like [K04675; EC 2.7.11.30]
* 117401043: activin receptor type-1 isoform X1 [K04675; EC 2.7.11.30]
* 117410035: activin receptor type-1 isoform X1 [K04675; EC 2.7.11.30]
* 117407627: bone morphogenetic protein receptor type-2-like isoform X1 [K04671; EC 2.7.11.30]
* 117426670: bone morphogenetic protein receptor type-2-like isoform X1 [K04671; EC 2.7.11.30]
* 117427134: activin receptor type-2A [K04670; EC 2.7.11.30]
* 117410738: activin receptor type-2A-like isoform X1 [K04670; EC 2.7.11.30]
* 117962364: hemojuvelin-like isoform X1 [K23100]
* 117395560: hemojuvelin isoform X1 [K23100]
* 117429513: neogenin-like [K06766]
* 117428130: neogenin-like [K06766]
* tfr2 (117404556): transferrin receptor protein 2 [K23910]
* 117423218: transferrin receptor protein 1-like isoform X1 [K06503]
* tfr1a (117417093): transferrin receptor 1a [K06503]
* 117401298: repulsive guidance molecule A-like isoform X1 [K23096]
* 117415203: repulsive guidance molecule A-like isoform X1 [K23096]
* 117963122: repulsive guidance molecule A-like [K23096]
* 117429536: repulsive guidance molecule A-like [K23096]
* 117963069: RGM domain family member B-like [K06847]
* 117404140: RGM domain family member B [K06847]
* 117400416: TGF-beta receptor type-1-like [K04674; EC 2.7.11.30]
* 117394350: TGF-beta receptor type-1-like isoform X1 [K04674; EC 2.7.11.30]
* 117426292: TGF-beta receptor type-2 [K04388; EC 2.7.11.30]
* 117400383: TGF-beta receptor type-2-like [K04388; EC 2.7.11.30]
* 117394619: TGF-beta receptor type-2-like isoform X1 [K04388; EC 2.7.11.30]
* 117409932: epithelial membrane protein 3-like [K26257]
* 117406980: transforming growth factor beta activator LRRC32-like isoform X1 [K26316]
* 117405547: transforming growth factor beta activator LRRC32-like isoform X2 [K26316]
* 117430849: transforming growth factor beta activator LRRC32-like [K26316]
* 117412209: transforming growth factor beta activator LRRC32-like [K26316]
* nrros (117421633): transforming growth factor beta activator LRRC33 [K26317]
* 117962264: activin receptor type-1B-like isoform X1 [K13567; EC 2.7.11.30]
* 117401025: activin receptor type-1B-like isoform X1 [K13567; EC 2.7.11.30]
* 117394817: activin receptor type-2B-like [K13596; EC 2.7.11.30]
* 117400503: activin receptor type-2B [K13596; EC 2.7.11.30]
* 117426977: activin receptor type-1C-like [K13568; EC 2.7.11.30]
* 117411948: activin receptor type-1C-like [K13568; EC 2.7.11.30]
* 117399519: BMP and activin membrane-bound inhibitor homolog [K10162]
* 117968185: BMP and activin membrane-bound inhibitor homolog [K10162]
* 117394158: BMP and activin membrane-bound inhibitor homolog [K10162]
* 117409514: mothers against decapentaplegic homolog 1-like isoform X1 [K04676]
* 117421397: mothers against decapentaplegic homolog 1 [K04676]
* 117431188: LOW QUALITY PROTEIN: mothers against decapentaplegic homolog 5-like [K16790]
* 117412980: LOW QUALITY PROTEIN: mothers against decapentaplegic homolog 5 [K16790]
* 117406046: mothers against decapentaplegic homolog 9 [K16791]
* smad9 (117406637): mothers against decapentaplegic homolog 9 [K16791]
* smad2 (117421319): mothers against decapentaplegic homolog 2 isoform X1 [K04500]
* 117428208: mothers against decapentaplegic homolog 3 isoform X1 [K23605]
* smad3a (117429671): mothers against decapentaplegic homolog 3 isoform X1 [K23605]
* 117968709: mothers against decapentaplegic homolog 4-like isoform X1 [K04501]
* 117962470: mothers against decapentaplegic homolog 4 isoform X1 [K04501]
* 117409333: mothers against decapentaplegic homolog 4 isoform X1 [K04501]
* 117421209: mothers against decapentaplegic homolog 4-like isoform X1 [K04501]
* 117395592: mothers against decapentaplegic homolog 4 isoform X1 [K04501]
* 117427922: mothers against decapentaplegic homolog 6-like [K04677]
* 117429381: mothers against decapentaplegic homolog 6-like [K04677]
* smad7 (117421258): mothers against decapentaplegic homolog 7 isoform X1 [K19631]
* 117424634: E3 ubiquitin-protein ligase SMURF2 isoform X1 [K04678; EC 2.3.2.26]
* 117417617: E3 ubiquitin-protein ligase SMURF1-like isoform X1 [K04678; EC 2.3.2.26]
* 117431517: E3 ubiquitin-protein ligase SMURF1 isoform X1 [K04678; EC 2.3.2.26]
* 117423487: LOW QUALITY PROTEIN: E3 ubiquitin-protein ligase SMURF2 [K04678; EC 2.3.2.26]
* 117403989: zinc finger FYVE domain-containing protein 16-like isoform X1 [K04679]
* 117416927: zinc finger FYVE domain-containing protein 9-like isoform X1 [K04679]
* 117403667: zinc finger FYVE domain-containing protein 16-like isoform X1 [K04679]
* 117405350: zinc finger FYVE domain-containing protein 9-like isoform X1 [K04679]
* 117400297: cullin-1-like isoform X1 [K03347]
* 117394620: cullin-1 isoform X1 [K03347]
* 117431303: S-phase kinase-associated protein 1 [K03094]
* 117413036: S-phase kinase-associated protein 1 [K03094]
* 117973328: mitogen-activated protein kinase 1 [K04371; EC 2.7.11.24]
* 117398123: mitogen-activated protein kinase 3 isoform X1 [K04371; EC 2.7.11.24]
* 117426782: mitogen-activated protein kinase 1 [K04371; EC 2.7.11.24]
* rhoac (117971333): rho-related GTP-binding protein RhoA-C-like [K04513]
* 117404314: rho-related GTP-binding protein RhoA-C [K04513]
* 117429429: rho-related GTP-binding protein RhoA-D [K04513]
* 117401697: rho-related GTP-binding protein RhoA-C [K04513]
* 117412320: transforming protein RhoA [K04513]
* 117962391: rho-related GTP-binding protein RhoA-D [K04513]
* 117963525: transforming protein RhoA [K04513]
* 117400355: rho-associated protein kinase 1-like [K04514; EC 2.7.11.39]
* rock1 (117394747): rho-associated protein kinase 1 [K04514; EC 2.7.11.39]
* 117433644: serine/threonine-protein phosphatase 2A 65 kDa regulatory subunit A alpha isoform-like [K03456]
* 117434266: serine/threonine-protein phosphatase 2A 65 kDa regulatory subunit A alpha isoform [K03456]
* 117966538: serine/threonine-protein phosphatase 2A 65 kDa regulatory subunit A beta isoform-like [K03456]
* 117397413: serine/threonine-protein phosphatase 2A 65 kDa regulatory subunit A beta isoform [K03456]
* 117970742: serine/threonine-protein phosphatase 2A catalytic subunit beta isoform [K04382; EC 3.1.3.16]
* 117409015: serine/threonine-protein phosphatase 2A catalytic subunit beta isoform [K04382; EC 3.1.3.16]
* 117431670: serine/threonine-protein phosphatase 2A catalytic subunit alpha isoform [K04382; EC 3.1.3.16]
* 117413387: serine/threonine-protein phosphatase 2A catalytic subunit alpha isoform [K04382; EC 3.1.3.16]
* 117970725: ribosomal protein S6 kinase beta-2-like [K04688; EC 2.7.11.1]
* 117410109: LOW QUALITY PROTEIN: ribosomal protein S6 kinase beta-2-like [K04688; EC 2.7.11.1]
* 117430235: ribosomal protein S6 kinase beta-1 [K04688; EC 2.7.11.1]
* 117963246: ribosomal protein S6 kinase beta-1 [K04688; EC 2.7.11.1]
* 117433660: hepcidin-like [K23106]
* 117434269: hepcidin-like [K23106]
* 117417627: DNA-binding protein inhibitor ID-1-like [K04680]
* 117429566: DNA-binding protein inhibitor ID-1-like [K04680]
* 117410545: DNA-binding protein inhibitor ID-2-like [K17693]
* 117402271: DNA-binding protein inhibitor ID-2-like [K17693]
* id3 (117413919): DNA-binding protein inhibitor ID-3 [K17694]
* 117427793: retinoblastoma-like protein 1 [K04681]
* 117434860: retinoblastoma-like protein 1 [K04681]
* e2f4 (117424822): transcription factor E2F4 [K04682]
* 117399799: transcription factor E2F5-like isoform X1 [K04682]
* 117394950: transcription factor E2F5-like [K04682]
* 117425373: transcription factor E2F4-like [K04682]
* 117406482: transcription factor Dp-1-like isoform X1 [K04683]
* 117405225: transcription factor Dp-1-like isoform X1 [K04683]
* 117432515: LOW QUALITY PROTEIN: histone acetyltransferase p300 [K04498; EC 2.3.1.48]
* 117968047: histone acetyltransferase p300-like [K04498; EC 2.3.1.48]
* 117417994: CREB-binding protein-like isoform X1 [K04498; EC 2.3.1.48]
* 117431768: CREB-binding protein-like isoform X1 [K04498; EC 2.3.1.48]
* 117966968: transcription factor Sp1-like isoform X1 [K04684]
* 117401144: transcription factor Sp1 isoform X1 [K04684]
* 117417141: ski-like protein [K18499]
* 117423248: ski-like protein [K18499]
* 117963646: ski oncogene-like [K26503]
* 117425070: ski oncogene [K26503]
* 117428402: paired amphipathic helix protein Sin3a-like isoform X1 [K11644]
* 117429630: paired amphipathic helix protein Sin3a-like isoform X3 [K11644]
* 117413759: probable histone deacetylase 1-B [K06067; EC 3.5.1.98]
* 117411603: histone deacetylase 2 [K06067; EC 3.5.1.98]
* 117403307: histone deacetylase 2-like [K06067; EC 3.5.1.98]
* 117412982: probable histone deacetylase 1-B [K06067; EC 3.5.1.98]
* ncor1 (117429646): nuclear receptor corepressor 1 isoform X1 [K04650]
* 117430661: nuclear receptor corepressor 1-like isoform X1 [K04650]
* 117400598: homeobox protein AKR-like [K19383]
* 117394201: homeobox protein AKR-like [K19383]
* 117424849: homeobox protein TGIF2-like isoform X1 [K19553]
* 117430183: homeobox protein TGIF2-like [K19553]
* mycb (117394278): transcriptional regulator Myc-B [K04377]
* 117409784: transcriptional regulator Myc-B-like [K04377]
* 117428910: transcriptional regulator Myc-B-like [K04377]
* 117970487: cyclin-dependent kinase inhibitor 2A-like [K04685]
* 117409583: cyclin-dependent kinase inhibitor 2A-like [K04685]
* 117421214: cyclin-dependent kinase 4 inhibitor B-like [K04685]
* 117409613: pituitary homeobox 2-like [K04686]
* 117421498: pituitary homeobox 2 [K04686]

## Compounds on the reference map, across all species
Fe3+

## Related pathways
* MAPK signaling pathway; Cell cycle; Ubiquitin mediated proteolysis; Apoptosis
